Pathway: Folate biosynthesis - Legionella sainthelensi
KEGG pathway lsh00790
Organism: Legionella sainthelensi (Prokaryotes > Bacteria > other Gammaproteobacteria > Legionella)
The steps and any description are KEGG's general ones. This genome's genes are matched to them by orthology.
Class: Metabolism > Metabolism of cofactors and vitamins

PreQ1 biosynthesis, GTP => 7-Aminomethyl-7-deazaguanine (module M00988, complete in this genome):
1) GTP => Formamidopyrimidine nucleoside triphosphate. GTP + H2O <=> Formamidopyrimidine nucleoside triphosphate (R00428, EC 3.5.4.16). Catalysed by GTP cyclohydrolase IA: folE (CAB17_05565).
2) Formamidopyrimidine nucleoside triphosphate => 2,5-Diaminopyrimidine nucleoside triphosphate. Formamidopyrimidine nucleoside triphosphate + H2O <=> 2,5-Diaminopyrimidine nucleoside triphosphate + Formate (R05046, EC 3.5.4.16). Catalysed by GTP cyclohydrolase IA: folE.
3) 2,5-Diaminopyrimidine nucleoside triphosphate <=> 2,5-Diamino-6-(5'-triphosphoryl-3',4'-trihydroxy-2'-oxopentyl)-amino-4-oxopyrimidine (R05048, EC 3.5.4.16). Catalysed by GTP cyclohydrolase IA: folE.
4) 2,5-Diamino-6-(5'-triphosphoryl-3',4'-trihydroxy-2'-oxopentyl)-amino-4-oxopyrimidine => 7,8-Dihydroneopterin 3'-triphosphate. 7,8-Dihydroneopterin 3'-triphosphate + H2O <=> 2,5-Diamino-6-(5'-triphosphoryl-3',4'-trihydroxy-2'-oxopentyl)-amino-4-oxopyrimidine (R04639, EC 3.5.4.16). Catalysed by GTP cyclohydrolase IA: folE.
5) 7,8-Dihydroneopterin 3'-triphosphate => 6-Carboxy-5,6,7,8-tetrahydropterin. 7,8-Dihydroneopterin 3'-triphosphate + H2O <=> 6-Carboxy-5,6,7,8-tetrahydropterin + Acetaldehyde + Triphosphate (R09959, EC 4.1.2.50). Catalysed by 6-pyruvoyltetrahydropterin/6-carboxytetrahydropterin synthase: CAB17_04895.
6) 6-Carboxy-5,6,7,8-tetrahydropterin => 7-Carboxy-7-carbaguanine. 6-Carboxy-5,6,7,8-tetrahydropterin <=> 7-Carboxy-7-carbaguanine + Ammonia (R10002, EC 4.3.99.3). Catalysed by 7-carboxy-7-deazaguanine synthase: CAB17_07955.
7) 7-Carboxy-7-carbaguanine => 7-Cyano-7-carbaguanine. 2 ATP + Ammonia + 7-Carboxy-7-carbaguanine <=> 2 AMP + 2 Diphosphate + 7-Cyano-7-carbaguanine (R09978, EC 6.3.4.20). Catalysed by 7-cyano-7-deazaguanine synthase: queC (CAB17_05045).
8) 7-Cyano-7-carbaguanine => 7-Aminomethyl-7-carbaguanine. 7-Aminomethyl-7-carbaguanine + 2 NADP+ <=> 7-Cyano-7-carbaguanine + 2 NADPH + 2 H+ (R07605, EC 1.7.1.13). Catalysed by 7-cyano-7-deazaguanine reductase: queF (CAB17_06760).

Tetrahydrofolate biosynthesis, GTP => THF (module M00126, partly present):
1) GTP => Formamidopyrimidine nucleoside triphosphate. Reaction R00428 (folE), as in step 1 of module M00988.
2) Formamidopyrimidine nucleoside triphosphate => 2,5-Diaminopyrimidine nucleoside triphosphate. Reaction R05046 (folE), as in step 2 of module M00988.
3) 2,5-Diaminopyrimidine nucleoside triphosphate => 2,5-Diamino-6-(5'-triphosphoryl-3',4'-trihydroxy-2'-oxopentyl)-amino-4-oxopyrimidine. Reaction R05048 (folE), as in step 3 of module M00988.
4) 2,5-Diamino-6-(5'-triphosphoryl-3',4'-trihydroxy-2'-oxopentyl)-amino-4-oxopyrimidine => 7,8-Dihydroneopterin 3'-triphosphate. Reaction R04639 (folE), as in step 4 of module M00988.
5) 7,8-Dihydroneopterin 3'-triphosphate => Dihydroneopterin phosphate. Reaction R04638. No gene is listed for this step.
6) Dihydroneopterin phosphate => 7,8-Dihydroneopterin. Reaction R04621. No gene is listed for this step.
7) 7,8-Dihydroneopterin => 6-(Hydroxymethyl)-7,8-dihydropterin. 7,8-Dihydroneopterin <=> Glycolaldehyde + 6-(Hydroxymethyl)-7,8-dihydropterin (R03504, EC 4.1.2.25). Catalysed by 7,8-dihydroneopterin aldolase/epimerase/oxygenase: folB (CAB17_17860).
8) 6-(Hydroxymethyl)-7,8-dihydropterin => 6-Hydroxymethyl-7,8-dihydropterin diphosphate. ATP + 6-(Hydroxymethyl)-7,8-dihydropterin <=> AMP + 6-Hydroxymethyl-7,8-dihydropterin diphosphate (R03503, EC 2.7.6.3). Catalysed by 2-amino-4-hydroxy-6-hydroxymethyldihydropteridine diphosphokinase: folK (CAB17_14390).
9) From the product of step 7: 6-(Hydroxymethyl)-7,8-dihydropterin => Dihydropteroate. 6-(Hydroxymethyl)-7,8-dihydropterin + 4-Aminobenzoate <=> Dihydropteroate + H2O (R03066, EC 2.5.1.15). Catalysed by dihydropteroate synthase: folP (CAB17_05430).
10) From the product of step 8: 6-Hydroxymethyl-7,8-dihydropterin diphosphate => Dihydropteroate. 6-Hydroxymethyl-7,8-dihydropterin diphosphate + 4-Aminobenzoate <=> Diphosphate + Dihydropteroate (R03067, EC 2.5.1.15). Catalysed by dihydropteroate synthase: folP.
11) Dihydropteroate => Dihydrofolate. ATP + Dihydropteroate + L-Glutamate <=> ADP + Orthophosphate + Dihydrofolate (R02237, EC 6.3.2.12, 6.3.2.17). Catalysed by dihydrofolate synthase / folylpolyglutamate synthase: CAB17_16990.
12) Dihydrofolate <=> Tetrahydrofolate. Tetrahydrofolate + NAD+ <=> Dihydrofolate + NADH + H+ (R00936, EC 1.5.1.3). Catalysed by dihydrofolate reductase: CAB17_06500. Alternatively: Tetrahydrofolate + NADP+ <=> Dihydrofolate + NADPH + H+ (R00939, EC 1.5.1.3). Catalysed by dihydrofolate reductase: CAB17_06500.

Further reactions:
  GTP => 2,5-Diamino-6-(5-phospho-D-ribosylamino)pyrimidin-4(3H)-one. GTP + 4 H2O <=> Formate + 2,5-Diamino-6-(5-phospho-D-ribosylamino)pyrimidin-4(3H)-one + 2 Orthophosphate (R00425, EC 3.5.4.25). Catalysed by 3,4-dihydroxy 2-butanone 4-phosphate synthase / GTP cyclohydrolase II: CAB17_09435.
  7,8-Dihydroneopterin 3'-triphosphate => 6-Pyruvoyltetrahydropterin. 7,8-Dihydroneopterin 3'-triphosphate <=> 6-Pyruvoyltetrahydropterin + Triphosphate (R04286, EC 4.2.3.12). Catalysed by 6-pyruvoyltetrahydropterin/6-carboxytetrahydropterin synthase: CAB17_04895.
  7,8-Dihydroneopterin => 7,8-Dihydroxanthopterin. 7,8-Dihydroneopterin + Oxygen <=> 7,8-Dihydroxanthopterin + Formate + Glycolaldehyde (R11037, EC 1.13.11.81). Catalysed by 7,8-dihydroneopterin aldolase/epimerase/oxygenase: folB.
  7,8-Dihydroneopterin <=> 7,8-Dihydromonapterin (R11073, EC 5.1.99.8). Catalysed by 7,8-dihydroneopterin aldolase/epimerase/oxygenase: folB.
  Dihydrofolate <=> Folate. Dihydrofolate + NAD+ <=> Folate + NADH + H+ (R02235, EC 1.5.1.3). Catalysed by dihydrofolate reductase: CAB17_06500.
  Folate => Tetrahydrofolate. Tetrahydrofolate + 2 NAD+ <=> Folate + 2 NADH + 2 H+ (R00937, EC 1.5.1.3). Catalysed by dihydrofolate reductase: CAB17_06500.
  Tetrahydrofolate <=> THF-L-glutamate. ATP + Tetrahydrofolate + L-Glutamate <=> ADP + Orthophosphate + THF-L-glutamate (R00942, EC 6.3.2.17). Catalysed by dihydrofolate synthase / folylpolyglutamate synthase: CAB17_16990.
  Folate => Tetrahydrofolate. Tetrahydrofolate + 2 NADP+ <=> Folate + 2 NADPH + 2 H+ (R00940, EC 1.5.1.3). Catalysed by dihydrofolate reductase: CAB17_06500.
  Dihydrofolate <=> Folate. Dihydrofolate + NADP+ <=> Folate + NADPH + H+ (R02236, EC 1.5.1.3). Catalysed by dihydrofolate reductase: CAB17_06500.
  Tetrahydrobiopterin => 4a-Hydroxytetrahydrobiopterin. L-Phenylalanine + Tetrahydrobiopterin + Oxygen <=> L-Tyrosine + 4a-Hydroxytetrahydrobiopterin (R07211, EC 1.14.16.1). Catalysed by phenylalanine-4-hydroxylase: CAB17_18830.
  4a-Hydroxytetrahydrobiopterin => Dihydrobiopterin. 4a-Hydroxytetrahydrobiopterin <=> Dihydrobiopterin + H2O (R04734, EC 4.2.1.96). Catalysed by 4a-hydroxytetrahydrobiopterin dehydratase: CAB17_10995.
  7,8-Dihydrobiopterin => Tetrahydrobiopterin. Tetrahydrobiopterin + NADP+ <=> 7,8-Dihydrobiopterin + NADPH + H+ (R11765, EC 1.5.1.3, 1.5.1.33). Catalysed by dihydrofolate reductase: CAB17_06500; pteridine reductase: CAB17_04885.
  Chorismate => 4-Amino-4-deoxychorismate. Chorismate + L-Glutamine <=> 4-Amino-4-deoxychorismate + L-Glutamate (R01716, EC 2.6.1.85). Catalysed by para-aminobenzoate synthetase component I: pabB (CAB17_14545).
  4-Amino-4-deoxychorismate => 4-Aminobenzoate. 4-Amino-4-deoxychorismate <=> 4-Aminobenzoate + Pyruvate (R05553, EC 4.1.3.38). Catalysed by 4-amino-4-deoxychorismate lyase: CAB17_00455.
  Biopterin => Tetrahydrobiopterin. Tetrahydrobiopterin + 2 NADP+ <=> Biopterin + 2 NADPH + 2 H+ (R01812, EC 1.5.1.33). Catalysed by pteridine reductase: CAB17_04885.
  Biopterin => 7,8-Dihydrobiopterin. 7,8-Dihydrobiopterin + NADP+ <=> Biopterin + NADPH + H+ (R12644, EC 1.5.1.33). Catalysed by pteridine reductase: CAB17_04885.
  THF-polyglutamate <=> THF-polyglutamate. ATP + THF-polyglutamate(n) + L-Glutamate <=> ADP + Orthophosphate + THF-polyglutamate(n+1) (R04241, EC 6.3.2.17). Catalysed by dihydrofolate synthase / folylpolyglutamate synthase: CAB17_16990.

Modules complete in this genome:
  PreQ1 biosynthesis, GTP => 7-Aminomethyl-7-deazaguanine (M00988)
